Organism: Perca fluviatilis. Proteins placed by automatic annotation (unreviewed entries).

Sub-pathway: L-asparagine from L-aspartate (L-Gln route)
Step 1 of 1: asparagine synthase (glutamine-hydrolyzing) (EC 6.3.5.4). Genes: PFLUV_G00151350 (A0A6A5E019)
  L-aspartate + L-glutamine + ATP + H2O = L-asparagine + L-glutamate + AMP + diphosphate + H(+) [RHEA:12228]

Pathway: L-asparagine biosynthesis (amino-acid biosynthesis) in Perca fluviatilis.
